Organism: Beta vulgaris subsp. vulgaris
Source: MapMan bin assignment (MapMan store resource 534)

Genes assigned to this bin (1):
- alg63344.1

MapMan bin: Protein biosynthesis > organelle machinery > plastidial ribosome biogenesis > small ribosomal subunit proteome > component uS15c
Identifier: 17.6.2.3.15
Parent bin: Protein biosynthesis > organelle machinery > plastidial ribosome biogenesis > small ribosomal subunit proteome
